Cobalamine/B12 biosynthesis in Xenorhabdus nematophila AN61

Genome GCF_000953355.1 (Gammaproteobacteria); 19 of 24 orthologous groups present.

- CysG, Uroporphyrinogen-III C-methyltransferase (COG0007; EC 2.1.1.107): XNC2_RS04850 (WP_013183679.1, 266 aa), XNC2_RS16255 (WP_013185335.1, 483 aa)
- CobF, Precorrin-2 methylase (COG2243; EC 2.1.1.130): XNC2_RS04910 (WP_173363098.1, 244 aa)
- CobJ, Precorrin-3B methylase (COG1010; EC 2.1.1.131): XNC2_RS04895 (WP_013183686.1, 241 aa)
- CobM, Precorrin-4 methylase (COG2875; EC 2.1.1.133;EC 2.1.1.271): XNC2_RS04885 (WP_010845470.1, 262 aa)
- CobK, Precorrin-6x reductase (COG2099; EC 1.3.1.54): XNC2_RS04900 (WP_010845467.1, 263 aa)
- CobL, Precorrin-6B methylase 1 (COG2241; EC 2.1.1.132): XNC2_RS04875 (WP_010845472.1, 209 aa)
- CobL, Precorrin-6B methylase 2 (COG2242; EC 2.1.1.132): XNC2_RS04880 (WP_010845471.1, 199 aa)
- CobH, Precorrin-8X methylmutase CbiC/CobH (COG2082; EC 5.4.99.61): XNC2_RS04865 (WP_013183683.1, 213 aa)
- CobB, Cobyrinic acid a,c-diamide synthase (COG1797; EC 6.3.5.9;EC6.3.5.11): XNC2_RS04855 (WP_013183681.1, 463 aa)
- CobT2, Cobalamin biosynthesis cobaltochelatase CobT subunit (COG4547; EC 6.6.1.2): XNC2_RS19815 (WP_013141568.1, 598 aa)
- BtuR, ATP:corrinoid adenosyltransferase (COG2109; EC 2.5.1.17): XNC2_RS10165 (WP_013184441.1, 198 aa)
- CobQ, Cobyric acid synthase (COG1492; EC 6.3.5.10): XNC2_RS04935 (WP_013183688.1, 525 aa)
- CbiB, Cobalamin biosynthesis protein CobD/CbiB (COG1270; EC 6.3.1.10): XNC2_RS04860 (WP_013183682.1, 325 aa)
- CobU, Adenosyl cobinamide kinase/adenosyl cobinamide phosphate guanylyltransferase (COG2087; EC 2.7.7.62;EC 2.7.1.156): XNC2_RS04940 (WP_038219766.1, 181 aa)
- CobS, Cobalamin synthase CobS (adenosylcobinamide-GDP ribazoletransferase) (COG0368; EC 2.7.8.26): XNC2_RS04945 (WP_013183689.1, 252 aa)
- CbiK, Cobalamin biosynthesis protein CbiK, Co2+ chelatase (COG4822; EC 4.99.1.3): XNC2_RS04905 (WP_010845466.1, 263 aa)
- CbiG, Cobalt-precorrin 5A hydrolase (COG2073; EC 3.7.1.12): XNC2_RS04890 (WP_013183685.1, 359 aa)
- CbiD, Cobalt-precorrin-5B methyltransferase (COG1903; EC 2.1.1.195): XNC2_RS04870 (WP_045107660.1, 393 aa)
- CobT, NaMN:DMB phosphoribosyltransferase (COG2038; EC 2.4.2.21): XNC2_RS04955 (WP_010845456.1, 358 aa)
Not found in this genome: CobN (COG1429), PduO (COG2096), CobY (COG2266), SirB (COG2138), CbiZ (COG1865)
